# Pinene, camphor and geraniol degradation - Microbacterium neungamense
KEGG pathway mnf00907
Organism: Microbacterium neungamense (Prokaryotes > Bacteria > Actinomycetota > Microbacterium)
The steps and any description are KEGG's general ones. This genome's genes are matched to them by orthology.
Class: Metabolism > Metabolism of terpenoids and polyketides

## Reactions
* 7-Methyl-3-oxo-6-octenoyl-CoA => 5-Methylhex-4-enoyl-CoA. 7-Methyl-3-oxo-6-octenoyl-CoA + CoA <=> 5-Methylhex-4-enoyl-CoA + Acetyl-CoA (R08091, EC 2.3.1.16). Catalysed by acetyl-CoA acyltransferase: JSY13_06225, JSY13_11210.
* (2E)-5-Methylhexa-2,4-dienoyl-CoA => 3-Hydroxy-5-methylhex-4-enoyl-CoA. (2E)-5-Methylhexa-2,4-dienoyl-CoA + H2O <=> 3-Hydroxy-5-methylhex-4-enoyl-CoA (R08093, EC 4.2.1.17). Catalysed by enoyl-CoA hydratase: JSY13_11185.
* 5-Methyl-3-oxo-4-hexenoyl-CoA => 3-Methylcrotonyl-CoA. 5-Methyl-3-oxo-4-hexenoyl-CoA + CoA <=> 3-Methylcrotonyl-CoA + Acetyl-CoA (R08095, EC 2.3.1.16). Catalysed by acetyl-CoA acyltransferase: JSY13_06225, JSY13_11210.
* cis-2-Methyl-5-isopropylhexa-2,5-dienoyl-CoA => 3-Hydroxy-2,6-dimethyl-5-methylene-heptanoyl-CoA. cis-2-Methyl-5-isopropylhexa-2,5-dienoyl-CoA + H2O <=> 3-Hydroxy-2,6-dimethyl-5-methylene-heptanoyl-CoA (R06411, EC 4.2.1.17). Catalysed by enoyl-CoA hydratase: JSY13_11185.
* trans-2-Methyl-5-isopropylhexa-2,5-dienoyl-CoA => 3-Hydroxy-2,6-dimethyl-5-methylene-heptanoyl-CoA. trans-2-Methyl-5-isopropylhexa-2,5-dienoyl-CoA + H2O <=> 3-Hydroxy-2,6-dimethyl-5-methylene-heptanoyl-CoA (R06412, EC 4.2.1.17). Catalysed by enoyl-CoA hydratase: JSY13_11185.
* Links (R)-(+)-Citronellal and Citronellate. (R)-(+)-Citronellal + NAD+ + H2O <=> Citronellate + NADH + H+ (R08087, EC 1.2.1.-). Catalysed by citronellol/citronellal dehydrogenase: JSY13_11440.
* Links (S)-(-)-Citronellal and Citronellate. (S)-(-)-Citronellal + NAD+ + H2O <=> Citronellate + NADH + H+ (R08096, EC 1.2.1.-). Catalysed by citronellol/citronellal dehydrogenase: JSY13_11440.
* Links beta-Citronellol and (R)-(+)-Citronellal. beta-Citronellol + NAD+ <=> (R)-(+)-Citronellal + NADH + H+ (R10125, EC 1.1.1.-). Catalysed by citronellol/citronellal dehydrogenase: JSY13_11440.
* Links (-)-Citronellol and (S)-(-)-Citronellal. (-)-Citronellol + NAD+ <=> (S)-(-)-Citronellal + NADH + H+ (R10126, EC 1.1.1.-). Catalysed by citronellol/citronellal dehydrogenase: JSY13_11440.

## Compounds on the reference map, across all species
Acetyl-CoA; 2-Methylpropanoyl-CoA; (+)-Camphor; (-)-Camphor; 3-(4-Methylpent-3-en-1-yl)pent-2-enedioyl-CoA; Geranial; Geraniol; Geranoyl-CoA; alpha-Pinene-oxide; 5-Oxo-1,2-campholide; (+)-Bornane-2,5-dione; 3-Methylcrotonyl-CoA; (+)-exo-5-Hydroxycamphor; (Z)-2-Methyl-5-isopropylhexa-2,5-dienal; 3-Hydroxy-3-(4-methylpent-3-en-1-yl)glutaryl-CoA; [(1R)-2,2,3-Trimethyl-5-oxocyclopent-3-enyl]acetyl-CoA; cis-Citral; (R)-(+)-Citronellal; beta-Citronellol; Nerol; alpha-Pinene; Pinocarvone; (S)-(-)-Citronellal; (-)-Citronellol; Myrtenol; Myrtenal; Myrtenic acid; Pinocarveol; trans-2-Methyl-5-isopropylhexa-2,5-dienal; trans-2-Methyl-5-isopropylhexa-2,5-dienoic acid; cis-2-Methyl-5-isopropylhexa-2,5-dienoic acid; trans-2-Methyl-5-isopropylhexa-2,5-dienoyl-CoA; cis-2-Methyl-5-isopropylhexa-2,5-dienoyl-CoA; 3-Hydroxy-2,6-dimethyl-5-methylene-heptanoyl-CoA; 2,6-Dimethyl-5-methylene-3-oxo-heptanoyl-CoA; 3-Isopropylbut-3-enoyl-CoA; 3-Isopropyl-3-butenoic acid; Geranic acid; Citronellate; Citronellyl-CoA; trans-Geranyl-CoA; 7-Methyl-3-oxo-6-octenoyl-CoA; (2E)-5-Methylhexa-2,4-dienoyl-CoA; 3-Hydroxy-5-methylhex-4-enoyl-CoA; 5-Methylhex-4-enoyl-CoA; 5-Methyl-3-oxo-4-hexenoyl-CoA; [(1R)-2,2,3-Trimethyl-5-oxocyclopent-3-enyl]acetate; Bornane-2,6-dione; [(2R)-3,3,4-Trimethyl-6-oxo-3,6-dihydro-1H-pyran-2-yl]acetyl-CoA; (+)-6-exo-Hydroxycamphor; (+)-6-endo-Hydroxycamphor; [(1S)-4-Hydroxy-2,2,3-trimethylcyclopent-3-enyl]acetate; (-)-Bornane-2,5-dione; (-)-5-Oxo-1,2-campholide; (-)-3-exo-Hydroxycamphor

## Related pathways
* Valine, leucine and isoleucine degradation
